Organism: Sinosporangium album. Proteins placed by automatic annotation (unreviewed entries).

Member: 5-amino-6-(D-ribitylamino)uracil--L-tyrosine 4-hydroxyphenyl transferase (EC 2.5.1.147); 7,8-didemethyl-8-hydroxy-5-deazariboflavin synthase (EC 4.3.1.32). Genes: SAMN05421505_106118 (A0A1G7VZ87)
  5-amino-6-(D-ribitylamino)uracil + L-tyrosine + S-adenosyl-L-methionine = 5-amino-5-(4-hydroxybenzyl)-6-(D-ribitylimino)-5,6-dihydrouracil + 2-iminoacetate + 5'-deoxyadenosine + L-methionine + H(+) [RHEA:55200]
  5-amino-5-(4-hydroxybenzyl)-6-(D-ribitylimino)-5,6-dihydrouracil + S-adenosyl-L-methionine = 7,8-didemethyl-8-hydroxy-5-deazariboflavin + 5'-deoxyadenosine + L-methionine + NH4(+) + H(+) [RHEA:55204]

Pathway: coenzyme F0 biosynthesis (cofactor biosynthesis) in Sinosporangium album.
